A KEGG organism pathway
Organism: Photorhabdus akhurstii (Prokaryotes > Bacteria > Enterobacteria > Photorhabdus)
Derived from the reference map by orthology, which does not show that the pathway is active here.

Reaction sequence 1:
(1) Pyruvate + Thiamin diphosphate => 2-(alpha-Hydroxyethyl)thiamine diphosphate. Pyruvate + Thiamin diphosphate <=> 2-(alpha-Hydroxyethyl)thiamine diphosphate + CO2 (R00014, EC 1.2.4.1). Catalysed by pyruvate dehydrogenase E1 component: B0X70_18255.
(2) 2-(alpha-Hydroxyethyl)thiamine diphosphate + Enzyme N6-(lipoyl)lysine <=> [Dihydrolipoyllysine-residue acetyltransferase] S-acetyldihydrolipoyllysine + Thiamin diphosphate (R03270, EC 1.2.4.1). Catalysed by pyruvate dehydrogenase E1 component: B0X70_18255.
(3) [Dihydrolipoyllysine-residue acetyltransferase] S-acetyldihydrolipoyllysine <=> Acetyl-CoA + Enzyme N6-(dihydrolipoyl)lysine. Acetyl-CoA + Enzyme N6-(dihydrolipoyl)lysine <=> CoA + [Dihydrolipoyllysine-residue acetyltransferase] S-acetyldihydrolipoyllysine (R02569, EC 2.3.1.12). Catalysed by pyruvate dehydrogenase E2 component (dihydrolipoyllysine-residue acetyltransferase): B0X70_18250.
  Alternative to steps 1-3: Pyruvate => Acetyl-CoA. Pyruvate + CoA + NAD+ <=> Acetyl-CoA + CO2 + NADH + H+ (R00209, EC 1.2.1.104). Catalysed by pyruvate dehydrogenase E1 component: B0X70_18255; dihydrolipoyl dehydrogenase: B0X70_18245; pyruvate dehydrogenase E2 component (dihydrolipoyllysine-residue acetyltransferase): B0X70_18250.
(4) Enzyme N6-(dihydrolipoyl)lysine <=> Enzyme N6-(lipoyl)lysine. Enzyme N6-(dihydrolipoyl)lysine + NAD+ <=> Enzyme N6-(lipoyl)lysine + NADH + H+ (R07618, EC 1.8.1.4). Catalysed by dihydrolipoyl dehydrogenase: B0X70_18245.

Reaction sequence 2:
(1) Acetyl-CoA <=> Acetyl phosphate. Acetyl-CoA + Orthophosphate <=> CoA + Acetyl phosphate (R00230, EC 2.3.1.8). Catalysed by phosphate acetyltransferase: B0X70_15875.
(2) Acetyl phosphate <=> Acetate. ATP + Acetate <=> ADP + Acetyl phosphate (R00315, EC 2.7.2.1). Catalysed by acetate kinase: B0X70_15870.

Further reactions:
  (S)-Malate <=> Pyruvate + CO2. (S)-Malate + NADP+ <=> Pyruvate + CO2 + NADPH + H+ (R00216, EC 1.1.1.40). Catalysed by malate dehydrogenase (oxaloacetate-decarboxylating)(NADP+): B0X70_13835.
  Oxaloacetate <=> (S)-Malate. (S)-Malate + NAD+ <=> Oxaloacetate + NADH + H+ (R00342, EC 1.1.1.37). Catalysed by malate dehydrogenase: B0X70_22900.
  Phosphoenolpyruvate => Pyruvate. ATP + Pyruvate <=> ADP + Phosphoenolpyruvate (R00200, EC 2.7.1.40). Catalysed by pyruvate kinase: B0X70_10995, B0X70_13270.
  Acetyl phosphate => Acetate. Acetyl phosphate + H2O <=> Acetate + Orthophosphate (R00317, EC 3.6.1.7). Catalysed by acylphosphatase: B0X70_09115.
  Acetyl-CoA + Formate <=> Pyruvate. Acetyl-CoA + Formate <=> CoA + Pyruvate (R00212, EC 2.3.1.54). Catalysed by formate C-acetyltransferase: B0X70_08390.
  Acetate <=> Acetyl adenylate. ATP + Acetate <=> Diphosphate + Acetyl adenylate (R00316, EC 6.2.1.1). Catalysed by acetyl-CoA synthetase: B0X70_00340.
  Acetyl adenylate <=> Acetyl-CoA. Acetyl adenylate + CoA <=> AMP + Acetyl-CoA (R00236, EC 6.2.1.1). Catalysed by acetyl-CoA synthetase: B0X70_00340.
  (S)-Malate <=> Pyruvate. (S)-Malate + NAD+ <=> Pyruvate + CO2 + NADH + H+ (R00214, EC 1.1.1.38). Catalysed by malate dehydrogenase (oxaloacetate-decarboxylating): B0X70_08040.
  Acetyl-CoA => Malonyl-CoA. ATP + Acetyl-CoA + HCO3- <=> ADP + Orthophosphate + Malonyl-CoA (R00742, EC 6.4.1.2). Catalysed by acetyl-CoA carboxylase, biotin carboxylase subunit: B0X70_20720; acetyl-CoA carboxylase carboxyl transferase subunit alpha: B0X70_03925, B0X70_16590; acetyl-CoA carboxylase carboxyl transferase subunit beta: B0X70_16340; acetyl-CoA carboxylase biotin carboxyl carrier protein: B0X70_20715; acetyl-CoA/propionyl-CoA/long-chain acyl-CoA carboxylase, biotin carboxylase, biotin carboxyl carrier protein: B0X70_02805.
  Pyruvate <=> (R)-Lactate. (R)-Lactate + Quinone <=> Pyruvate + Hydroquinone (R11591, EC 1.1.5.12). Catalysed by D-lactate dehydrogenase (quinone): B0X70_14555.
  (R)-Lactate <=> Pyruvate. (R)-Lactate + NAD+ <=> Pyruvate + NADH + H+ (R00704, EC 1.1.1.28). Catalysed by D-lactate dehydrogenase (quinone): B0X70_14555; D-lactate dehydrogenase: B0X70_11130.
  Phosphoenolpyruvate => Pyruvate. Nucleoside triphosphate + Pyruvate <=> NDP + Phosphoenolpyruvate (R02320, EC 2.7.1.40). Catalysed by pyruvate kinase: B0X70_10995, B0X70_13270.
  (S)-Malate <=> Fumarate. (S)-Malate <=> Fumarate + H2O (R01082, EC 4.2.1.2). Catalysed by fumarate hydratase, class II: B0X70_12135.
  Fumarate => Succinate. Quinone + Succinate <=> Hydroquinone + Fumarate (R02164, EC 1.3.5.1). Catalysed by succinate dehydrogenase flavoprotein subunit: B0X70_20965; succinate dehydrogenase iron-sulfur subunit: B0X70_20970; succinate dehydrogenase subunit C: B0X70_20975.
  Acetaldehyde <=> Acetyl-CoA. Acetaldehyde + CoA + NAD+ <=> Acetyl-CoA + NADH + H+ (R00228, EC 1.2.1.10). Catalysed by acetaldehyde dehydrogenase / alcohol dehydrogenase: B0X70_12625.
  Acetaldehyde <=> Acetate. Acetaldehyde + NAD+ + H2O <=> Acetate + NADH + H+ (R00710, EC 1.2.1.3). Catalysed by aldehyde dehydrogenase (NAD+): B0X70_18620.
  Ethanol <=> Acetaldehyde. Ethanol + NAD+ <=> Acetaldehyde + NADH + H+ (R00754, EC 1.1.1.1). Catalysed by S-(hydroxymethyl)glutathione dehydrogenase / alcohol dehydrogenase: B0X70_02710; acetaldehyde dehydrogenase / alcohol dehydrogenase: B0X70_12625; alcohol dehydrogenase: B0X70_08115.
  (R)-S-Lactoylglutathione => (R)-Lactate. (R)-S-Lactoylglutathione + H2O <=> Glutathione + (R)-Lactate (R01736, EC 3.1.2.6). Catalysed by hydroxyacylglutathione hydrolase: B0X70_05055, B0X70_08960.
  (R)-Lactaldehyde <=> Methylglyoxal. (R)-Lactaldehyde + NAD+ <=> Methylglyoxal + NADH + H+ (R02527, EC 1.1.1.79). Catalysed by glyoxylate/hydroxypyruvate reductase: B0X70_10780.
  (R)-S-Lactoylglutathione <=> Methylglyoxal. (R)-S-Lactoylglutathione <=> Glutathione + Methylglyoxal (R02530, EC 4.4.1.5). Catalysed by lactoylglutathione lyase: B0X70_13210.

Other genes on the map:
  B0X70_11105: isomerase/hydrolase [K29029; EC 5.3.2.2]

Compounds on the reference map, across all species:
Pyruvate; Acetyl-CoA; Acetate; Oxaloacetate; Succinate; Formate; Thiamin diphosphate; Phosphoenolpyruvate; Malonyl-CoA; Acetaldehyde; Fumarate; (S)-Malate; (S)-Lactate; Acetyl phosphate; (R)-Lactate; Acetoacetyl-CoA; (S)-Lactaldehyde; Ethanol; Methylglyoxal; (R)-Lactaldehyde; (R)-2-Hydroxybutane-1,2,4-tricarboxylate; (R)-2-Ethylmalate; alpha-Isopropylmalate; Acetylenedicarboxylate; (R)-S-Lactoylglutathione; 2-Hydroxyethylenedicarboxylate; 2-(alpha-Hydroxyethyl)thiamine diphosphate; Acetyl adenylate; 2-Propylmalate; Enzyme N6-(lipoyl)lysine; Enzyme N6-(dihydrolipoyl)lysine; [Dihydrolipoyllysine-residue acetyltransferase] S-acetyldihydrolipoyllysine

Name of this pathway: Pyruvate metabolism - Photorhabdus akhurstii
KEGG pathway pakh00620
Class: Metabolism > Carbohydrate metabolism

Modules complete in this genome:
  Phosphate acetyltransferase-acetate kinase pathway, acetyl-CoA => acetate (M00579)
  Pyruvate oxidation, pyruvate => acetyl-CoA (M00307)

Related pathways:
  Glycolysis / Gluconeogenesis; Citrate cycle (TCA cycle); Fatty acid biosynthesis; Alanine, aspartate and glutamate metabolism; Glycine, serine and threonine metabolism; Valine, leucine and isoleucine biosynthesis; Lysine biosynthesis; Glyoxylate and dicarboxylate metabolism; Propanoate metabolism; Butanoate metabolism; Nicotinate and nicotinamide metabolism; Biosynthesis of type II polyketide backbone
